GDP-L-fucose biosynthesis via de novo pathway in Qipengyuania soli

Class: Nucleotide-sugar biosynthesis. Proteins placed by automatic annotation (unreviewed entries).

Sub-pathway: GDP-L-fucose from GDP-alpha-D-mannose
Step 2 of 2: GDP-L-fucose synthase (EC 1.1.1.271). Genes: fcl (IRL76_07235, A0A7S8F6Z4)
  GDP-beta-L-fucose + NADP(+) = GDP-4-dehydro-alpha-D-rhamnose + NADPH + H(+) [RHEA:18885]
